Regulon: Araip.Q1JTJ targets
Species: Arachis ipaensis
Database: PlantRegMap
Method: promoter scan with the factor's binding motif, no further support

Genes with the motif in their promoter (281):
Araip.03EGE, Araip.03SFR, Araip.06YPZ, Araip.08LYA, Araip.0D4EB, Araip.0UQ5V, Araip.108MH, Araip.119W8, Araip.12K6H, Araip.14416, Araip.1G02P, Araip.1MF4B, Araip.1T581, Araip.224ZW, Araip.24R15, Araip.24T6U, Araip.26AUX, Araip.28VGU, Araip.2B8AE, Araip.2Q1YJ, Araip.2Z76U, Araip.307HK, Araip.36XSB, Araip.38WNR, Araip.3D37W,
Araip.3J0BB, Araip.3JF99, Araip.3M36F, Araip.3Q94J, Araip.3X84U, Araip.406J3, Araip.40KRS, Araip.45H7S, Araip.46U04, Araip.47HYK, Araip.4A18K, Araip.4DM65, Araip.4RS4D, Araip.4S000, Araip.4U8EL, Araip.4U9WI, Araip.4WK7Z, Araip.4X0AH, Araip.533AH, Araip.55044, Araip.55GVG, Araip.59R5M, Araip.5E5YT, Araip.5G5MC, Araip.5R0B1,
Araip.5RQ6Z, Araip.62DS7, Araip.639ZE, Araip.6453M, Araip.65ZXT, Araip.68IEK, Araip.6999N, Araip.6B1W5, Araip.6B3FB, Araip.6ZJ3N, Araip.71E8A, Araip.72448, Araip.72JTP, Araip.74LBQ, Araip.7569G, Araip.77CDS, Araip.77I00, Araip.77XJD, Araip.78IBI, Araip.7F4UY, Araip.7H31W, Araip.7Q6WT, Araip.83JIQ, Araip.83S01, Araip.85H97,
Araip.87ZS2, Araip.8JA9Y, Araip.8K1LK, Araip.8R852, Araip.90V1Z, Araip.914S4, Araip.92L0C, Araip.93HW2, Araip.93XSY, Araip.93XX8, Araip.99LV6, Araip.9G4LV, Araip.9N38Y, Araip.9P45Y, Araip.9WH2N, Araip.A05Y7, Araip.A1GJC, Araip.A523G, Araip.A7M57, Araip.A7NAX, Araip.AA42A, Araip.ABI5J, Araip.AFD6R, Araip.AJ99C, Araip.APV6M,
Araip.AQZ30, Araip.AU5HG, Araip.AWT3S, Araip.B3F5F, Araip.B5Z7P, Araip.B7WZZ, Araip.B8KUK, Araip.BC0QY, Araip.BCA9V, Araip.BE5FQ, Araip.BHV1A, Araip.BLL94, Araip.BT0Z2, Araip.BUW68, Araip.BW3PB, Araip.BZ2RJ, Araip.C1BTX, Araip.C48F6, Araip.C52I9, Araip.C66EI, Araip.C6MS8, Araip.C7CXI, Araip.C7I2V, Araip.C9J41, Araip.CBX44,
Araip.CC90S, Araip.CJ51X, Araip.CJH2X, Araip.CL471, Araip.CU7DY, Araip.CZ9T3, Araip.D5QVM, Araip.D6CRD, Araip.D7VBE, Araip.D9XLH, Araip.DFU9Y, Araip.DJT6S, Araip.DM2H4, Araip.DND0B, Araip.E0VCC, Araip.E6Q02, Araip.E6S85, Araip.E6TMS, Araip.EH4GX, Araip.F0BPT, Araip.F4A5I, Araip.F807A, Araip.FEY2H, Araip.FKF0I, Araip.FPJ3C,
Araip.FRS32, Araip.G1HKM, Araip.G4PE5, Araip.GM42W, Araip.GU4Z6, Araip.H0738, Araip.H1BX3, Araip.H38RH, Araip.H9QZ6, Araip.HDW5H, Araip.HK2BK, Araip.I0N34, Araip.I3IDN, Araip.I5C9S, Araip.I83WR, Araip.IV0J9, Araip.J0Z53, Araip.J1PBK, Araip.JK3R2, Araip.JQE7B, Araip.K29VH, Araip.K3B5R, Araip.K57AF, Araip.K60YG, Araip.K7TP1,
Araip.K8S7D, Araip.KBI5C, Araip.KM3IC, Araip.KSW8P, Araip.KXH96, Araip.L3A4T, Araip.L7ZA4, Araip.LB1HQ, Araip.LI1MW, Araip.LU4T9, Araip.LU736, Araip.M5L90, Araip.M9TCI, Araip.MLX7R, Araip.MP5BD, Araip.N30SV, Araip.N37QM, Araip.N3T4W, Araip.N4RJ5, Araip.N5IED, Araip.NJT44, Araip.NP9TU, Araip.NYR45, Araip.PAJ8C, Araip.PJ5UL,
Araip.PJ6F5, Araip.PLB46, Araip.PRT1U, Araip.Q00WT, Araip.Q2C6W, Araip.Q6C8U, Araip.QE51A, Araip.QFB9G, Araip.QIP6V, Araip.QK7C1, Araip.QRL16, Araip.QZ6EH, Araip.R72Z7, Araip.R8M5X, Araip.REE5X, Araip.RLZ5T, Araip.RY8YL, Araip.RZ7V8, Araip.S3QCV, Araip.S4KQV, Araip.S9JTB, Araip.SD87B, Araip.SVT7Q, Araip.T1NKW, Araip.T25HF,
Araip.T3E7Q, Araip.T3S70, Araip.TE4CX, Araip.TF3XU, Araip.TL6J2, Araip.TPM3R, Araip.TS3HP, Araip.TSF8M, Araip.U07XB, Araip.U10U7, Araip.U26LB, Araip.U3WWR, Araip.UCP7Z, Araip.UH6PP, Araip.UI9H9, Araip.UY6ZE, Araip.V3012, Araip.V6SSZ, Araip.V8XXW, Araip.VC558, Araip.VR25L, Araip.VR2GZ, Araip.VRI6N, Araip.VT49U, Araip.VT9JT,
Araip.VZ6R4, Araip.W0IGR, Araip.W26DM, Araip.W83RE, Araip.W9MPD, Araip.WFE3U, Araip.WH3F3, Araip.WIR2G, Araip.WK3TY, Araip.WL58S, Araip.WRN93, Araip.WS6ZM, Araip.X05NJ, Araip.X3G2J, Araip.X51Z0, Araip.XA1DG, Araip.XAE7K, Araip.XK17I, Araip.XRM4G, Araip.XYR3M, Araip.Y0G52, Araip.Y2T0L, Araip.YF32I, Araip.YKK11, Araip.Z5484,
Araip.Z9BDH, Araip.ZI2WX, Araip.ZJ030, Araip.ZL8H3, Araip.ZMN09, Araip.ZS4QP
